# External stimuli response > symbiont > arbuscule branching > transcription factor (RAD1)

Organism: Marchantia polymorpha
Source: MapMan bin assignment (PLAZA 5.0)

Genes assigned to this bin (2):
- Mapoly0014s0183
- Mapoly0064s0023

Identifier: 26.10.2.3
Parent bin: External stimuli response > symbiont > arbuscule branching
